Adenosylcobalamin biosynthesis in Kosakonia arachidis

Class: Cofactor biosynthesis. Proteins placed by automatic annotation (unreviewed entries).

Sub-pathway: cob(II)yrinate a,c-diamide from sirohydrochlorin (anaerobic route)
Step 6 of 10: cobalt-precorrin-5B (C(1))-methyltransferase (EC 2.1.1.195). Genes: cbiD (SAMN05192562_104303, A0A1I7D1R5)
  Co-precorrin-5B + S-adenosyl-L-methionine = Co-precorrin-6A + S-adenosyl-L-homocysteine [RHEA:26285]
Step 10 of 10: cobyrinate a,c-diamide synthase (glutamine-hydrolyzing) (EC 6.3.5.11). Genes: cbiA (SAMN05192562_104300, A0A1I7D1N1)
  cob(II)yrinate + 2 L-glutamine + 2 ATP + 2 H2O = cob(II)yrinate a,c diamide + 2 L-glutamate + 2 ADP + 2 phosphate + 2 H(+) [RHEA:26289]

Sub-pathway: adenosylcobalamin from cob(II)yrinate a,c-diamide
Step 2 of 7: corrinoid adenosyltransferase (EC 2.5.1.17). Genes: SAMN05192562_1011568 (A0A1I7A4W9)
  2 cob(II)yrinate a,c diamide + reduced [electron-transfer flavoprotein] + 2 ATP = 2 adenosylcob(III)yrinate a,c-diamide + 2 triphosphate + oxidized [electron-transfer flavoprotein] + 3 H(+) [RHEA:11528]
  2 cob(II)alamin + reduced [electron-transfer flavoprotein] + 2 ATP = 2 adenosylcob(III)alamin + 2 triphosphate + oxidized [electron-transfer flavoprotein] + 3 H(+) [RHEA:28671]
Step 5 of 7: adenosylcobinamide-phosphate guanylyltransferase (EC 2.7.7.62); adenosylcobinamide kinase (EC 2.7.1.156). Genes: SAMN05192562_104313 (A0A1I7D249)
  adenosylcob(III)inamide phosphate + GTP + H(+) = adenosylcob(III)inamide-GDP + diphosphate [RHEA:22712]
  adenosylcob(III)inamide + ATP = adenosylcob(III)inamide phosphate + ADP + H(+) [RHEA:15769]
  adenosylcob(III)inamide + GTP = adenosylcob(III)inamide phosphate + GDP + H(+) [RHEA:15765]
Step 7 of 7: adenosylcobinamide-GDP ribazoletransferase (EC 2.7.8.26). Genes: cobS (SAMN05192562_104314, A0A1I7D2A3)
  alpha-ribazole + adenosylcob(III)inamide-GDP = adenosylcob(III)alamin + GMP + H(+) [RHEA:16049]
  alpha-ribazole 5'-phosphate + adenosylcob(III)inamide-GDP = adenosylcob(III)alamin 5'-phosphate + GMP + H(+) [RHEA:23560]

Sub-pathway: precorrin-2 from uroporphyrinogen III
Step 1 of 1: uroporphyrinogen-III C-methyltransferase (EC 2.1.1.107); precorrin-2 dehydrogenase (EC 1.3.1.76); sirohydrochlorin ferrochelatase (EC 4.99.1.4). Genes: cysG (SAMN05192562_102241, A0A1I7B2W7), cysG (SAMN05192562_10842, A0A1I7E006)
  uroporphyrinogen III + 2 S-adenosyl-L-methionine = precorrin-2 + 2 S-adenosyl-L-homocysteine + H(+) [RHEA:32459]
  precorrin-2 + NAD(+) = sirohydrochlorin + NADH + 2 H(+) [RHEA:15613]
  siroheme + 2 H(+) = sirohydrochlorin + Fe(2+) [RHEA:24360]

Not placed at a step:
Member: threonine-phosphate decarboxylase (EC 4.1.1.81). Genes: SAMN05192562_101492 (A0A1I6YF32)
  O-phospho-L-threonine + H(+) = (R)-1-aminopropan-2-yl phosphate + CO2 [RHEA:11492]
Other members. Genes: SAMN05192562_104302 (A0A1I7D1R1), SAMN05192562_104306 (A0A1I7D1T4), cobD (SAMN05192562_104301, A0A1I7D1T5), SAMN05192562_104308 (A0A1I7D1W3), SAMN05192562_104304 (A0A1I7D1W9), SAMN05192562_104309 (A0A1I7D212), SAMN05192562_104305 (A0A1I7D226), SAMN05192562_104311 (A0A1I7D270), cobQ (SAMN05192562_104312, A0A1I7D279)
